Synthesis of Ketone Bodies

Organism: Canis familiaris
Source: Reactome R-CFA-77111; GO: ketone body biosynthetic process (GO:0046951)

Inferred computationally, by protein orthology, from the curated human pathway; names of forms and residue numbers follow that pathway's proteins.

Part of: Ketone body metabolism

PMID: 21479626

Steps, following the curated links (steps without a link are placed after those that make their inputs):

Reaction 1: ACSS3 ligates CoA to CH3COO-
Inputs: ATP + CoA + CH3COO-
Outputs: Ac-CoA + PPi + AMP
Location: mitochondrial matrix
Catalysed by: ACSS3, acetyl-CoA synthetase activity (EC 6.2.1.1)
Where:
  CoA = coenzyme A(4-)
  CH3COO- = acetate
  Ac-CoA = acetyl-CoA(4-)
PMID: 17762044
Next: step 2

Reaction 2: 2 acetyl-CoA <=> acetoacetyl-CoA + CoA
Inputs: 2 Ac-CoA
Outputs: CoA + ACA-CoA
Location: mitochondrial matrix
Catalysed by: ACAT1 tetramer, acetyl-CoA C-acetyltransferase activity (EC 2.3.1.9)
Where:
  ACA-CoA = acetoacetyl-CoA(4-)
  ACAT1 tetramer = complex of 4 ACAT1(35-427)
PMID: 3709573
Next: step 3

Reaction 3: acetoacetyl-CoA+acetyl-CoA => HMG-CoA + CoASH
Inputs: Ac-CoA + ACA-CoA
Outputs: CoA + HMG CoA
Location: mitochondrial matrix
Catalysed by: HMGCS2, hydroxymethylglutaryl-CoA synthase activity (EC 2.3.3.10)
Where:
  HMG CoA = (3S)-3-hydroxy-3-methylglutaryl-CoA
PMID: 11479731
Next: step 4

Reaction 4: HMG CoA => acetoacetic acid + acetyl CoA
Inputs: HMG CoA
Outputs: Ac-CoA + ACA
Location: mitochondrial matrix
Catalysed by: HMGCL dimer, hydroxymethylglutaryl-CoA lyase activity (EC 4.1.3.4)
Where:
  ACA = acetoacetic acid
  HMGCL dimer = complex of 2 HMGCL
PMID: 8440722
Next: step 5

Reaction 5: Reduction of Acetoacetate to beta-Hydroxybutyrate
Inputs: H+ + ACA + NADH
Outputs: bHBA + NAD
Location: mitochondrial matrix
Catalysed by: BDH1 tetramer, 3-hydroxybutyrate dehydrogenase activity (EC 1.1.1.30)
Where:
  bHBA = (R)-3-hydroxybutyric acid
  BDH1 tetramer = complex of 4 BDH1
PMID: 1639787

Reaction 6: BDH2 dehydrogenates 3HBA
Inputs: 3HBA + NAD
Outputs: ACA + H+ + NADH
Location: cytosol
Catalysed by: BDH2 tetramer, 3-hydroxybutyrate dehydrogenase activity (EC 1.1.1.30)
Where:
  3HBA = (R)-3-hydroxybutyrate
  BDH2 tetramer = complex of 4 BDH2
PMID: 16380372

Reaction 7: HMGCLL1:Mg2+ cleaves bHMG-CoA to Ac-CoA and ACA
Inputs: HMG-CoA
Outputs: Ac-CoA + ACA
Location: cytosol
Catalysed by: HMGCLL1:Mg2+, hydroxymethylglutaryl-CoA lyase activity (EC 4.1.3.4)
Where:
  HMG-CoA = (3S)-3-hydroxy-3-methylglutaryl-CoA(5-)
  HMGCLL1:Mg2+ = complex of HMGCLL1, Mg2+
PMID: 22847177, 22865860

Participating genes (7): ACAT1, ACSS3, BDH1, BDH2, HMGCL, HMGCLL1, HMGCS2